Organism: Utricularia gibba
Source: MapMan bin assignment (PLAZA 5.0)

Genes assigned to this bin (1):
- unitig_26.g9886

MapMan bin: Vesicle trafficking > endocytic trafficking > ESCRT-mediated sorting > ESCRT-III complex > associated component FREE1
Identifier: 22.4.1.3.7
Parent bin: Vesicle trafficking > endocytic trafficking > ESCRT-mediated sorting > ESCRT-III complex
